RNA biosynthesis > transcriptional regulation > Homeobox  transcription factor superfamily > transcription factor (WOX)
Zostera marina, MapMan bin assignment (PLAZA 5.0)

Identifier: 15.5.3.6
Parent bin: RNA biosynthesis > transcriptional regulation > Homeobox  transcription factor superfamily

Genes assigned to this bin (12):
- Zosma01g25190
- Zosma03g28660
- Zosma01g28720
- Zosma01g08620
- Zosma03g16330
- Zosma02g21410
- Zosma05g12810
- Zosma03g27920
- Zosma01g02110
- Zosma02g24270
- Zosma03g13360
- Zosma01g38790
